Organism: Solanum lycopersicum
Source: MapMan bin assignment (MapMan store resource 539)

Genes assigned to this bin (2):
- CYP77A19 (cytochrome P450 7719)
- CYP77A20 (cytochrome P450 77 A20)

MapMan bin: Cell wall organisation > cutin and suberin > cuticular lipid formation > fatty acyl in-chain hydroxylase (CYP77A)
Identifier: 21.9.1.2
Parent bin: Cell wall organisation > cutin and suberin > cuticular lipid formation
